Organism: Thalassoglobus polymorphus. Proteins placed by automatic annotation (unreviewed entries).

Sub-pathway: protoheme from protoporphyrin-IX
Step 1 of 1: protoporphyrin ferrochelatase (EC 4.98.1.1); coproporphyrin ferrochelatase (EC 4.99.1.9). Genes: hemH (Mal48_21230, A0A517QMP7)
  heme b + 2 H(+) = protoporphyrin IX + Fe(2+) [RHEA:22584]
  Fe-coproporphyrin III + 2 H(+) = coproporphyrin III + Fe(2+) [RHEA:49572]

Not placed at a step:
Member: coproporphyrinogen III oxidase (coproporphyrin-forming) (EC 1.3.3.15). Genes: hemY (Mal48_42420, A0A517QTK2)
  coproporphyrinogen III + 3 O2 = coproporphyrin III + 3 H2O2 [RHEA:43436]

Pathway: protoheme biosynthesis (porphyrin-containing compound metabolism) in Thalassoglobus polymorphus.
